One subsystem of Cryptococcus neoformans var. grubii H99 (sysyboom/iCNG99), a genome-scale metabolic model of Cryptococcus neoformans: 3 reactions and 2 genes.

1. (6E)-8-hydroxygeraniol:NADP+ oxidoreductase, EC 1.1.1.324
   2 NADP+ + (6E)-8-Hydroxygeraniol → 2 NADPH + 2 H+ + (6E)-8-Oxogeranial  (cytoplasm)
   Genes: CNAG_02903 or CNAG_01955

2. (6E)-8-hydroxygeraniol:NADP+ oxidoreductase, EC 1.1.1.324
   2 NADP+ + (6E)-8-Hydroxygeraniol → 2 NADPH + 2 H+ + (6E)-8-Oxogeranial  (peroxisome)
   Genes: CNAG_02903 or CNAG_01955

3. rxn11611
   1,6,6-Trimethyl-2,7-dioxabicyclo[3.2.2]nonan-3-one → 4,5-Dihydro-5,5-dimethyl-4-(3-oxobutyl)furan-2(3H)-one  (cytoplasm)
   Note: homology;merlin

Subsystem: Monoterpenoid biosynthesis